CTP biosynthesis via de novo pathway in Apibacter muscae

Class: Pyrimidine metabolism. Proteins placed by automatic annotation (unreviewed entries).

Sub-pathway: UDP from UMP (UMPK route)
Step 1 of 1: UMP kinase (EC 2.7.4.22). Genes: pyrH (ETU09_01005, A0A563DKH9)
  UMP + ATP = UDP + ADP [RHEA:24400]

Sub-pathway: CTP from UDP
Step 2 of 2: CTP synthase (glutamine hydrolyzing) (EC 6.3.4.2). Genes: pyrG (ETU09_07175, A0A563DBF4)
  UTP + L-glutamine + ATP + H2O = CTP + L-glutamate + ADP + phosphate + 2 H(+) [RHEA:26426]
  L-glutamine + H2O = L-glutamate + NH4(+) [RHEA:15889]
  UTP + NH4(+) + ATP = CTP + ADP + phosphate + 2 H(+) [RHEA:16597]
